7,8-dihydroneopterin triphosphate biosynthesis in Hirsutella minnesotensis 3608

Class: Cofactor biosynthesis. Proteins placed by automatic annotation (unreviewed entries).

Other members. Genes: HIM_06096 (A0A0F7ZNX3)
